ALDH1L1: predicted functional interactions
Reactome functional interaction network. Organism: Homo sapiens.

- ALDH1L1 has a predicted functional interaction (classifier score) with ALDH1L2 (0.96).